One subsystem of AGORA2 Bacteroides fragilis str 3397 T10, a genome-scale metabolic model of Bacteroides fragilis str 3397 T10, version 2.01: 4 reactions and 3 genes.

1. Adenine Phosphoribosyltransferase, EC 2.4.2.7, 2.4.2.8
   Adenine + 5-Phospho-alpha-D-ribose 1-diphosphate => AMP + Diphosphate  (cytosol)
   Genes: Bacteroides_fragilis_str_3397_T10.RAST.CDS.3921
   Rhea 16612; KEGG R00190; MetaNetX MNXR95482

2. Guanine Phosphoribosyltransferase, EC 2.4.2.22, 2.4.2.7, 2.4.2.8
   Guanine + 5-Phospho-alpha-D-ribose 1-diphosphate => GMP + Diphosphate  (cytosol)
   Genes: Bacteroides_fragilis_str_3397_T10.RAST.CDS.4909
   Rhea 25427; KEGG R01229; MetaNetX MNXR100409

3. Hypoxanthine Phosphoribosyltransferase (Hypoxanthine), EC 2.4.2.8
   Hypoxanthine + 5-Phospho-alpha-D-ribose 1-diphosphate => IMP + Diphosphate  (cytosol)
   Genes: Bacteroides_fragilis_str_3397_T10.RAST.CDS.4909
   Rhea 17976; KEGG R01132; MetaNetX MNXR100752

4. uracil phosphoribosyltransferase, EC 2.4.2.9
   5-Phospho-alpha-D-ribose 1-diphosphate + uracil => Diphosphate + UMP  (cytosol)
   Genes: unknown gene and Bacteroides_fragilis_str_3397_T10.RAST.CDS.2176
   KEGG R00966; MetaNetX MNXR105142

Genes: Bacteroides_fragilis_str_3397_T10.RAST.CDS.3921, Bacteroides_fragilis_str_3397_T10.RAST.CDS.4909, Bacteroides_fragilis_str_3397_T10.RAST.CDS.2176

Subsystem: Nucleotide salvage pathway